Pyridoxal 5'-phosphate biosynthesis in Cladophialophora psammophila CBS 110553

Class: Cofactor biosynthesis. Proteins placed by automatic annotation (unreviewed entries).

Member: pyridoxal 5'-phosphate synthase (glutamine hydrolyzing) (EC 4.3.3.6). Genes: A1O5_10829 (W9WE30)
  aldehydo-D-ribose 5-phosphate + D-glyceraldehyde 3-phosphate + L-glutamine = pyridoxal 5'-phosphate + L-glutamate + phosphate + 3 H2O + H(+) [RHEA:31507]
